Organism: Corynebacterium vitaeruminis DSM 20294. Proteins placed by automatic annotation (unreviewed entries).

Member: UDP-N-acetylglucosamine diphosphorylase (EC 2.7.7.23); glucosamine-1-phosphate N-acetyltransferase (EC 2.3.1.157). Genes: glmU (B843_04895, W5Y7B5)
  N-acetyl-alpha-D-glucosamine 1-phosphate + UTP + H(+) = UDP-N-acetyl-alpha-D-glucosamine + diphosphate [RHEA:13509]
  alpha-D-glucosamine 1-phosphate + acetyl-CoA = N-acetyl-alpha-D-glucosamine 1-phosphate + CoA + H(+) [RHEA:13725]

Pathway: LPS lipid A biosynthesis (bacterial outer membrane biogenesis) in Corynebacterium vitaeruminis DSM 20294.
